Apoptosis - multiple species - Tachysurus vachellii
KEGG pathway tvc04215
Organism: Tachysurus vachellii (Eukaryotes > Animals > Fishes > Siluriformes)
Derived from the reference map by orthology, which does not show that the pathway is active here.
Class: Cellular Processes > Cell growth and death

## Interactions and regulation (reference wiring, genes placed by orthology)
Key: -> activation, -| inhibition, => induced expression, =| repressed expression, --- binding, -+- dissociation, ..> indirect effect, -/- lost interaction, ... state change.
tnfrsf1a -> fadd
fadd -> casp8 group (casp8, casp20, casp10, 132858357 [CASP8])
casp8 group -> casp7
bida/bcl2l11/pmaip1 -| bcl2a/bcl2b/bcl2l1
bcl2a/bcl2b/bcl2l1 -| baxa/zgc:153993
diabloa/diablob -| birc2 group (birc2, xiap, birc5a, birc5b, 132861069 [BIRC5])
birc2 group -| casp9; casp7; casp3a/casp3b
casp9 -> casp7; casp3a/casp3b
132847203 [HTRA2] -| birc2 group
septin4b/septin4a/132859630 [SEPT4] -| birc2 group
132844973 [CYC] -> apaf1
apaf1 -> casp9
mapk8b group (mapk8b, mapk8a, mapk9, mapk10) -> apaf1 (indirect effect)
birc7 -| casp7
ngfrb/nradd/ngfra -> fadd

## Genes
apaf1 (132856684): apoptotic protease-activating factor [K02084]
zgc:153993 (132856658): apoptosis regulator BAX [K02159]
baxa (132861222): apoptosis regulator BAX [K02159]
bcl2a (132840495): apoptosis regulator Bcl-2 [K02161]
bcl2b (132848205): apoptosis regulator Bcl-2 [K02161]
casp3a (132841980): caspase-3a [K02187; EC 3.4.22.56]
casp3b (132855819): caspase-3b [K02187; EC 3.4.22.56]
fadd (132856673): FAS-associated death domain protein [K02373]
boka (132844385): Bcl-2-related ovarian killer protein [K02561]
bokb (132858122): Bcl-2-related ovarian killer protein [K02561]
ngfrb (132841245): nerve growth factor receptor b [K02583]
nradd (132845984): tumor necrosis factor receptor superfamily member 16 isoform X1 [K02583]
ngfra (132861399): tumor necrosis factor receptor superfamily member 16 [K02583]
tnfrsf1a (132845873): tumor necrosis factor receptor superfamily member 1A [K03158]
casp7 (132838021): caspase-7 isoform X1 [K04397; EC 3.4.22.60]
casp8 (132844826): caspase-8 isoform X1 [K04398; EC 3.4.22.61]
casp20 (132844827): caspase 8 [K04398; EC 3.4.22.61]
casp10 (132850243): caspase-8 isoform X1 [K04398; EC 3.4.22.61]
132858357: caspase 8 [K04398; EC 3.4.22.61]
casp9 (132862331): caspase-9 isoform X1 [K04399; EC 3.4.22.62]
mapk8b (132841492): mitogen-activated protein kinase 8 isoform X1 [K04440; EC 2.7.11.24]
mapk8a (132847307): mitogen-activated protein kinase 8 isoform X1 [K04440; EC 2.7.11.24]
mapk9 (132859543): mitogen-activated protein kinase 9 isoform X1 [K04440; EC 2.7.11.24]
mapk10 (132860001): mitogen-activated protein kinase 10 isoform X1 [K04440; EC 2.7.11.24]
bcl2l1 (132862217): Bcl-2-like 1 (apoptosis regulator Bcl-X) [K04570]
xiap (132856199): E3 ubiquitin-protein ligase XIAP [K04725; EC 2.3.2.27]
bida (132851648): BH3 interacting domain death agonist [K04726]
becn1 (132840615): beclin [K08334]
132847203: serine protease HTRA2, mitochondrial-like isoform X1 [K08669; EC 3.4.21.108]
birc5a (132859449): baculoviral IAP repeat-containing protein 5 [K08731]
132861069: baculoviral IAP repeat-containing protein 5 [K08731]
birc5b (132862337): baculoviral IAP repeat-containing protein 5 [K08731]
132844973: cytochrome c [K08738]
pmaip1 (132863508): phorbol-12-myristate-13-acetate-induced protein 1 [K10131]
diabloa (132858317): diablo [K10522]
diablob (132860295): diablo [K10522]
birc6 (132852651): baculoviral IAP repeat-containing protein 6 isoform X1 [K10586; EC 2.3.2.23]
birc2 (132860341): baculoviral IAP repeat-containing protein 2/3 [K16060]
birc7 (132862521): baculoviral IAP repeat-containing protein 7/8 [K16061]
bcl2l11 (132847051): Bcl-2-like protein 11 [K16341]
septin4b (132849430): septin 4b isoform X1 [K16943]
septin4a (132859629): septin 4a isoform X1 [K16943]
132859630: septin-5-like [K16943]
